L-kynurenine degradation in Kribbella flavida DSM 17836

Class: Amino-acid degradation. Proteins placed by automatic annotation (unreviewed entries).

Sub-pathway: L-alanine and anthranilate from L-kynurenine
Step 1 of 1: kynureninase (EC 3.7.1.3). Genes: kynU (Kfla_5495, D2PN22)
  3-hydroxy-L-kynurenine + H2O = 3-hydroxyanthranilate + L-alanine + H(+) [RHEA:25143]
  L-kynurenine + H2O = anthranilate + L-alanine + H(+) [RHEA:16813]
